Organism: Weissella bombi. Proteins placed by automatic annotation (unreviewed entries).

Sub-pathway: L-glutamate 5-semialdehyde from L-glutamate
Step 1 of 2: glutamate 5-kinase (EC 2.7.2.11). Genes: proB (GA0061074_102109, A0A1C3ZNG7)
  L-glutamate + ATP = L-glutamyl 5-phosphate + ADP [RHEA:14877]
Step 2 of 2: glutamate-5-semialdehyde dehydrogenase (EC 1.2.1.41). Genes: proA (GA0061074_102110, A0A1C3ZNI5)
  L-glutamate 5-semialdehyde + phosphate + NADP(+) = L-glutamyl 5-phosphate + NADPH + H(+) [RHEA:19541]

Sub-pathway: L-proline from L-glutamate 5-semialdehyde
Step 1 of 1: pyrroline-5-carboxylate reductase (EC 1.5.1.2). Genes: proC (GA0061074_11122, A0A1C4BGM8)
  L-proline + NAD(+) = (S)-1-pyrroline-5-carboxylate + NADH + 2 H(+) [RHEA:14105]
  L-proline + NADP(+) = (S)-1-pyrroline-5-carboxylate + NADPH + 2 H(+) [RHEA:14109]

Pathway: L-proline biosynthesis (amino-acid biosynthesis) in Weissella bombi.
